Organism: Singulisphaera acidiphila DSM 18658. Proteins placed by automatic annotation (unreviewed entries).

Member: glutathione gamma-glutamate hydrolase (EC 3.4.19.13); gamma-glutamyltransferase (EC 2.3.2.2). Genes: Sinac_6445 (L0DNU4)
  glutathione + H2O = L-cysteinylglycine + L-glutamate [RHEA:28807]
  an S-substituted glutathione + H2O = an S-substituted L-cysteinylglycine + L-glutamate [RHEA:59468]
  an N-terminal (5-L-glutamyl)-[peptide] + an alpha-amino acid = 5-L-glutamyl amino acid + an N-terminal L-alpha-aminoacyl-[peptide] [RHEA:23904]
Member: glutathione gamma-glutamate hydrolase (EC 3.4.19.13); gamma-glutamyltransferase (EC 2.3.2.2). Genes: Sinac_2586 (L0DDJ7)
  an S-substituted glutathione + H2O = an S-substituted L-cysteinylglycine + L-glutamate [RHEA:59468]
  glutathione + H2O = L-cysteinylglycine + L-glutamate [RHEA:28807]
  an N-terminal (5-L-glutamyl)-[peptide] + an alpha-amino acid = 5-L-glutamyl amino acid + an N-terminal L-alpha-aminoacyl-[peptide] [RHEA:23904]

Pathway: glutathione metabolism (sulfur metabolism) in Singulisphaera acidiphila DSM 18658.
